# Graft-versus-host disease - Symphalangus syndactylus (siamang)
KEGG pathway ssyn05332
Organism: Symphalangus syndactylus (siamang) (Eukaryotes > Animals > Mammals > Primates)
The steps and any description are KEGG's general ones. This genome's genes are matched to them by orthology.
Class: Human Diseases > Immune disease

Interactions and regulation (reference wiring, genes placed by orthology)
* 129473036 [MHC1] group (129473036 [MHC1], 129473817 [MHC1], 129473821 [MHC1], 129473822 [MHC1], 129473824 [MHC1], 129473827 [MHC1]) activates 129490631 [TRAV]/129485459 [TRBV]/129485462 [TRBV].
* CD80/CD86 activates CD28.
* 129472866 [MHC2] group (129472866 [MHC2], 129472868 [MHC2], 129472884 [MHC2], 129472885 [MHC2], 129472887 [MHC2], 129472888 [MHC2], 129473012 [MHC2], 129473013 [MHC2], 129473271 [MHC2], 129473394 [MHC2], 129473399 [MHC2], 129473414 [MHC2], 129473425 [MHC2], 134735693 [MHC2]) activates 129490631 [TRAV]/129485459 [TRBV]/129485462 [TRBV].
* 129473036 [MHC1] group has lost its interaction with KLRD1 group (KLRD1, 129459503 [KIR3DL], 129460708 [KIR3DL], 129460710 [KIR3DL], 129460711 [KIR3DL]).

Genes
* 129489283: granzyme B [K01353; EC 3.4.21.79]
* TNF (129473430): tumor necrosis factor superfamily, member 2 [K03156]
* IL1A (129462036): interleukin 1 alpha [K04383]
* FASLG (134734793): tumor necrosis factor ligand superfamily member 6 [K04389]
* IL1B (129462037): interleukin 1 beta [K04519]
* IFNG (129459762): interferon gamma [K04687]
* IL6 (129479410): interleukin 6 [K05405]
* CD80 (129471544): CD80 antigen [K05412]
* CD86 (129471723): CD86 antigen [K05413]
* IL2 (129480656): interleukin 2 [K05429]
* CD28 (129488316): CD28 antigen [K06470]
* KLRD1 (129483371): killer cell lectin-like receptor subfamily D member 1 [K06516]
* 129473036: MHC class I antigen [K06751]
* 129473817: MHC class I antigen [K06751]
* 129473821: MHC class I antigen [K06751]
* 129473822: MHC class I antigen [K06751]
* 129473824: MHC class I antigen [K06751]
* 129473827: MHC class I antigen [K06751]
* 129472866: MHC class II antigen [K06752]
* 129472868: MHC class II antigen [K06752]
* 129472884: MHC class II antigen [K06752]
* 129472885: MHC class II antigen [K06752]
* 129472887: MHC class II antigen [K06752]
* 129472888: MHC class II antigen [K06752]
* 129473012: MHC class II antigen [K06752]
* 129473013: MHC class II antigen [K06752]
* 129473271: MHC class II antigen [K06752]
* 129473394: MHC class II antigen [K06752]
* 129473399: MHC class II antigen [K06752]
* 129473414: MHC class II antigen [K06752]
* 129473425: MHC class II antigen [K06752]
* 134735693: MHC class II antigen [K06752]
* PRF1 (129480614): perforin 1 [K07818]
* 129459503: killer cell immunoglobulin-like receptor 3DL [K07980]
* 129460708: killer cell immunoglobulin-like receptor 3DL [K07980]
* 129460710: killer cell immunoglobulin-like receptor 3DL [K07980]
* 129460711: killer cell immunoglobulin-like receptor 3DL [K07980]
* 129490631: T cell receptor alpha chain V region [K10784]
* 129485459: T-cell receptor beta chain V region [K10785]
* 129485462: T-cell receptor beta chain V region [K10785]
